Organism: Salinispira pacifica. Proteins placed by automatic annotation (unreviewed entries).

Sub-pathway: alpha-ribazole from 5,6-dimethylbenzimidazole
Step 1 of 2: nicotinate-nucleotide--dimethylbenzimidazole phosphoribosyltransferase (EC 2.4.2.21). Genes: cobT (L21SP2_2055, V5WIN2)
  5,6-dimethylbenzimidazole + nicotinate beta-D-ribonucleotide = alpha-ribazole 5'-phosphate + nicotinate + H(+) [RHEA:11196]

Pathway: alpha-ribazole biosynthesis (nucleoside biosynthesis) in Salinispira pacifica.
